MapMan bin: Cell wall organisation > cutin and suberin > cuticular lipid formation
Species: Lonicera japonica
Database: MapMan bin assignment (PLAZA 5.0)
Identifier: 21.9.1
Parent bin: Cell wall organisation > cutin and suberin
Child terms with annotated genes: Cell wall organisation > cutin and suberin > cuticular lipid formation > fatty acyl omega-hydroxylase (CYP86A) (3); Cell wall organisation > cutin and suberin > cuticular lipid formation > fatty acyl in-chain hydroxylase (2); Cell wall organisation > cutin and suberin > cuticular lipid formation > very-long-chain fatty acyl omega-hydroxylase (CYP86B) (1); Cell wall organisation > cutin and suberin > cuticular lipid formation > monoacylglyceryl ester monomer biosynthesis (4); Cell wall organisation > cutin and suberin > cuticular lipid formation > acyl-reduction pathway (11); Cell wall organisation > cutin and suberin > cuticular lipid formation > alkane-forming pathway (13)

Cell wall organisation > cutin and suberin > cuticular lipid formation > fatty acyl omega-hydroxylase (CYP86A) (3):
Lj7P511T22, Lj9A584G63, Lj2P183T30

Cell wall organisation > cutin and suberin > cuticular lipid formation > fatty acyl in-chain hydroxylase (2):
- Lj2C27T15
- Lj3A931T45

Cell wall organisation > cutin and suberin > cuticular lipid formation > very-long-chain fatty acyl omega-hydroxylase (CYP86B) (1):
- Lj6C717G27

Cell wall organisation > cutin and suberin > cuticular lipid formation > monoacylglyceryl ester monomer biosynthesis (4):
Lj8A81T82, Lj7A511G75, Lj3A955G36, Lj2A77T28

Cell wall organisation > cutin and suberin > cuticular lipid formation > acyl-reduction pathway (11):
- Lj1C241G2
- Lj2A983G13
- Lj2C982G0
- Lj2C983G0
- Lj3A906G55
- Lj3A906T60
- Lj3A906T63
- Lj7A500T119
- Lj7C500T10
- Lj9A710G63
- Lju2622A0G4

Cell wall organisation > cutin and suberin > cuticular lipid formation > alkane-forming pathway (13):
- Lj1C1025G8
- Lj1C1069G3
- Lj1C86G10
- Lj2C1131T2
- Lj2C908G4
- Lj3P901T44
- Lj4A40T47
- Lj5C822G0
- Lj6A777T41
- Lj9A490T25
- Lju926A0T28
- Lju99A12G93
- Lju99C12T2
